Alanine, aspartate and glutamate metabolism - Legionella adelaidensis
KEGG pathway ladl00250
Organism: Legionella adelaidensis (Prokaryotes > Bacteria > other Gammaproteobacteria > Legionella)
The steps and any description are KEGG's general ones. This genome's genes are matched to them by orthology.
Class: Metabolism > Amino acid metabolism

[Reactions]
Succinate semialdehyde => Succinate. Succinate semialdehyde + NAD+ + H2O <=> Succinate + NADH + H+ (R00713, EC 1.2.1.16). Catalysed by succinate-semialdehyde dehydrogenase / glutarate-semialdehyde dehydrogenase: sad (NCTC12735_01013).
Succinate semialdehyde => Succinate. Succinate semialdehyde + NADP+ + H2O <=> Succinate + NADPH + H+ (R00714, EC 1.2.1.16, 1.2.1.79). Catalysed by succinate-semialdehyde dehydrogenase / glutarate-semialdehyde dehydrogenase: sad.
L-Glutamate <=> Ammonia + 2-Oxoglutarate. L-Glutamate + NAD+ + H2O <=> 2-Oxoglutarate + Ammonia + NADH + H+ (R00243, EC 1.4.1.2). Catalysed by glutamate dehydrogenase: gdhB (NCTC12735_01012).
L-Glutamate => L-Glutamine. ATP + L-Glutamate + Ammonia <=> ADP + Orthophosphate + L-Glutamine (R00253, EC 6.3.1.2). Catalysed by glutamine synthetase: glnA (NCTC12735_00902).
L-Glutamine => Ammonia + L-Glutamate. L-Glutamine + H2O <=> L-Glutamate + Ammonia (R00256, EC 3.5.1.2, 6.3.5.5). Catalysed by glutaminase: glsA1 (NCTC12735_00736); carbamoyl-phosphate synthase large subunit: carB (NCTC12735_00266); carbamoyl-phosphate synthase small subunit: carA (NCTC12735_01448).
L-Glutamine => Carbamoyl phosphate. 2 ATP + L-Glutamine + HCO3- + H2O <=> 2 ADP + Orthophosphate + L-Glutamate + Carbamoyl phosphate (R00575, EC 6.3.5.5). Catalysed by carbamoyl-phosphate synthase large subunit: carB; carbamoyl-phosphate synthase small subunit: carA.
L-Glutamine => D-Glucosamine 6-phosphate. L-Glutamine + D-Fructose 6-phosphate <=> L-Glutamate + D-Glucosamine 6-phosphate (R00768, EC 2.6.1.16). Catalysed by glutamine---fructose-6-phosphate transaminase (isomerizing): glmS (NCTC12735_01637).
(S)-1-Pyrroline-5-carboxylate <=> L-Glutamate. (S)-1-Pyrroline-5-carboxylate + NAD+ + 2 H2O <=> L-Glutamate + NADH + H+ (R00707, EC 1.2.1.88). Catalysed by RHH-type transcriptional regulator, proline utilization regulon repressor / proline dehydrogenase / delta 1-pyrroline-5-carboxylate dehydrogenase: putA (NCTC12735_01930).
(S)-1-Pyrroline-5-carboxylate <=> L-Glutamate. (S)-1-Pyrroline-5-carboxylate + NADP+ + 2 H2O <=> L-Glutamate + NADPH + H+ (R00708, EC 1.2.1.88). Catalysed by RHH-type transcriptional regulator, proline utilization regulon repressor / proline dehydrogenase / delta 1-pyrroline-5-carboxylate dehydrogenase: putA.
L-Aspartate <=> Oxaloacetate. L-Aspartate + 2-Oxoglutarate <=> Oxaloacetate + L-Glutamate (R00355, EC 2.6.1.1). Catalysed by aspartate aminotransferase: NCTC12735_01721.
L-Aspartate => Oxaloacetate. L-Aspartate + H2O + Oxygen <=> Oxaloacetate + Ammonia + Hydrogen peroxide (R00357, EC 1.4.3.16). Catalysed by L-aspartate oxidase: nadB (NCTC12735_01399).
L-Asparagine => L-Aspartate. L-Asparagine + H2O <=> L-Aspartate + Ammonia (R00485, EC 3.5.1.1). Catalysed by L-asparaginase / beta-aspartyl-peptidase: iaaA (NCTC12735_01244).
L-Aspartate => N6-(1,2-Dicarboxyethyl)-AMP. GTP + IMP + L-Aspartate <=> GDP + Orthophosphate + N6-(1,2-Dicarboxyethyl)-AMP (R01135, EC 6.3.4.4). Catalysed by adenylosuccinate synthase: purA (NCTC12735_00408).
N6-(1,2-Dicarboxyethyl)-AMP => Fumarate. N6-(1,2-Dicarboxyethyl)-AMP <=> Fumarate + AMP (R01083, EC 4.3.2.2). Catalysed by adenylosuccinate lyase: purB (NCTC12735_01400).
L-Aspartate => N-Carbamoyl-L-aspartate. Carbamoyl phosphate + L-Aspartate <=> Orthophosphate + N-Carbamoyl-L-aspartate (R01397, EC 2.1.3.2). Catalysed by aspartate carbamoyltransferase catalytic subunit: pyrB (NCTC12735_00040).
